Organism: Carpinus fangiana
Source: MapMan bin assignment (PLAZA 5.0)

Phosphometabolite transporter (2):
Cfa003691, Cfa020394

Nucleotide sugar transporter (5):
Cfa022716, Cfa019446, Cfa003364, Cfa015724, Cfa013163

Nucleotide sugar transporter (3):
Cfa012050, Cfa017265, Cfa001375

Phosphometabolite transporter (1):
Cfa016010

Nucleotide sugar transporter (5):
Cfa001220, Cfa002780, Cfa011303, Cfa014179, Cfa018283

Nucleotide sugar transporter (6):
Cfa003318, Cfa008162, Cfa002892, Cfa024649, Cfa007489, Cfa011667

Nucleotide sugar transporter (5):
Cfa009009, Cfa026007, Cfa011440, Cfa004176, Cfa012096

Nucleotide sugar transporter (2):
Cfa006231, Cfa015774

Nucleotide sugar transporter (1):
Cfa012849

Nucleotide sugar transporter (1):
Cfa013294

Nucleotide sugar transporter (1):
Cfa002663

MapMan bin: Solute transport > carrier-mediated transport > DMT superfamily > NST-TPT group
Identifier: 24.2.1.1
Parent bin: Solute transport > carrier-mediated transport > DMT superfamily
Child terms with annotated genes: Solute transport > carrier-mediated transport > DMT superfamily > NST-TPT group > phosphometabolite transporter (TPT/PPT/GPT/XPT) (2); Solute transport > carrier-mediated transport > DMT superfamily > NST-TPT group > nucleotide sugar transporter (UAfT) (5); Solute transport > carrier-mediated transport > DMT superfamily > NST-TPT group > nucleotide sugar transporter (UUAT) (3); Solute transport > carrier-mediated transport > DMT superfamily > NST-TPT group > phosphometabolite transporter (KVAG) (1); Solute transport > carrier-mediated transport > DMT superfamily > NST-TPT group > nucleotide sugar transporter (URGT/UXT) (5); Solute transport > carrier-mediated transport > DMT superfamily > NST-TPT group > nucleotide sugar transporter (GONST1/2/3/4) (6); Solute transport > carrier-mediated transport > DMT superfamily > NST-TPT group > nucleotide sugar transporter (UTR1/5) (5); Solute transport > carrier-mediated transport > DMT superfamily > NST-TPT group > nucleotide sugar transporter (UTR6) (2); Solute transport > carrier-mediated transport > DMT superfamily > NST-TPT group > nucleotide sugar transporter (CSTLP) (1); Solute transport > carrier-mediated transport > DMT superfamily > NST-TPT group > nucleotide sugar transporter (UTR7) (1); Solute transport > carrier-mediated transport > DMT superfamily > NST-TPT group > nucleotide sugar transporter (ROCK) (1)
